ecHepG2 (ecModels, ecHepG2): Vitamin E metabolism (part 3 of 3)
Organism: Homo sapiens
396 reactions and 34 genes.

reaction | equation | compartment | EC | gene rule | PMID
(No12) | 1.5288e-07 prot_Q16836 [extracellular] + pmet_HMR_6436 [mitochondria] -> 3-carboxy-alpha-chromanol [mitochondria] + AMP [mitochondria] + H2O2 [mitochondria] + NADH [mitochondria] + PPi [mitochondria] + propanoyl-CoA [mitochondria] | several | - | HADH | -
(No13) | 0.0095785 prot_O14975 [extracellular] + pmet_HMR_6436 [mitochondria] -> 3-carboxy-alpha-chromanol [mitochondria] + AMP [mitochondria] + H2O2 [mitochondria] + NADH [mitochondria] + PPi [mitochondria] + propanoyl-CoA [mitochondria] | several | - | SLC27A2 | -
(No14) | 4.6296e-05 prot_Q5K4L6 [extracellular] + pmet_HMR_6436 [mitochondria] -> 3-carboxy-alpha-chromanol [mitochondria] + AMP [mitochondria] + H2O2 [mitochondria] + NADH [mitochondria] + PPi [mitochondria] + propanoyl-CoA [mitochondria] | several | - | SLC27A3 | -
(No15) | 4.6296e-05 prot_Q4L235 [extracellular] + pmet_HMR_6436 [mitochondria] -> 3-carboxy-alpha-chromanol [mitochondria] + AMP [mitochondria] + H2O2 [mitochondria] + NADH [mitochondria] + PPi [mitochondria] + propanoyl-CoA [mitochondria] | several | - | AASDH | -
(No16) | 12.8601 prot_Q15067 [extracellular] + pmet_HMR_6436 [mitochondria] -> 3-carboxy-alpha-chromanol [mitochondria] + AMP [mitochondria] + H2O2 [mitochondria] + NADH [mitochondria] + PPi [mitochondria] + propanoyl-CoA [mitochondria] | several | - | ACOX1 | -
(No17) | 4.6296e-05 prot_Q96CM8 [extracellular] + pmet_HMR_6436 [mitochondria] -> 3-carboxy-alpha-chromanol [mitochondria] + AMP [mitochondria] + H2O2 [mitochondria] + NADH [mitochondria] + PPi [mitochondria] + propanoyl-CoA [mitochondria] | several | - | ACSF2 | -
(No18) | 4.6296e-05 prot_Q6P1M0 [extracellular] + pmet_HMR_6436 [mitochondria] -> 3-carboxy-alpha-chromanol [mitochondria] + AMP [mitochondria] + H2O2 [mitochondria] + NADH [mitochondria] + PPi [mitochondria] + propanoyl-CoA [mitochondria] | several | - | SLC27A4 | -
(No19) | 1.8769e-05 prot_P42765 [extracellular] + pmet_HMR_6436 [mitochondria] -> 3-carboxy-alpha-chromanol [mitochondria] + AMP [mitochondria] + H2O2 [mitochondria] + NADH [mitochondria] + PPi [mitochondria] + propanoyl-CoA [mitochondria] | several | - | ACAA2 | -
(No20) | 4.6296e-05 prot_Q4G176 [extracellular] + pmet_HMR_6436 [mitochondria] -> 3-carboxy-alpha-chromanol [mitochondria] + AMP [mitochondria] + H2O2 [mitochondria] + NADH [mitochondria] + PPi [mitochondria] + propanoyl-CoA [mitochondria] | several | - | ACSF3 | -
(No21) | 8.4175e-07 prot_Q86TX2 [extracellular] + pmet_HMR_6436 [mitochondria] -> 3-carboxy-alpha-chromanol [mitochondria] + AMP [mitochondria] + H2O2 [mitochondria] + NADH [mitochondria] + PPi [mitochondria] + propanoyl-CoA [mitochondria] | several | - | ACOT1 | -
(No22) | 4.5612e-06 prot_Q9UHK6 [extracellular] + pmet_HMR_6436 [mitochondria] -> 3-carboxy-alpha-chromanol [mitochondria] + AMP [mitochondria] + H2O2 [mitochondria] + NADH [mitochondria] + PPi [mitochondria] + propanoyl-CoA [mitochondria] | several | - | AMACR | -
(No2) | 1.5288e-07 prot_Q99714 [extracellular] + pmet_HMR_6435 [mitochondria] -> 5-carboxy-alpha-chromanol [mitochondria] + acetyl-CoA [mitochondria] + AMP [mitochondria] + H2O2 [mitochondria] + NADH [mitochondria] + PPi [mitochondria] | several | - | HSD17B10 | -
(No3) | 2.3837e-06 prot_P40939 [extracellular] + pmet_HMR_6435 [mitochondria] -> 5-carboxy-alpha-chromanol [mitochondria] + acetyl-CoA [mitochondria] + AMP [mitochondria] + H2O2 [mitochondria] + NADH [mitochondria] + PPi [mitochondria] | several | - | HADHA | -
(No4) | 12.8601 prot_O15254 [extracellular] + pmet_HMR_6435 [mitochondria] -> 5-carboxy-alpha-chromanol [mitochondria] + acetyl-CoA [mitochondria] + AMP [mitochondria] + H2O2 [mitochondria] + NADH [mitochondria] + PPi [mitochondria] | several | - | ACOX3 | -
(No5) | 8.4175e-07 prot_O00154 [extracellular] + pmet_HMR_6435 [mitochondria] -> 5-carboxy-alpha-chromanol [mitochondria] + acetyl-CoA [mitochondria] + AMP [mitochondria] + H2O2 [mitochondria] + NADH [mitochondria] + PPi [mitochondria] | several | - | ACOT7 | -
(No6) | 1.5964e-07 prot_O14734 [extracellular] + pmet_HMR_6435 [mitochondria] -> 5-carboxy-alpha-chromanol [mitochondria] + acetyl-CoA [mitochondria] + AMP [mitochondria] + H2O2 [mitochondria] + NADH [mitochondria] + PPi [mitochondria] | several | - | ACOT8 | -
(No7) | 6.4094e-05 prot_Q16698 [extracellular] + pmet_HMR_6435 [mitochondria] -> 5-carboxy-alpha-chromanol [mitochondria] + acetyl-CoA [mitochondria] + AMP [mitochondria] + H2O2 [mitochondria] + NADH [mitochondria] + PPi [mitochondria] | several | - | DECR1 | -
(No8) | 8.4175e-07 prot_P49753 [extracellular] + pmet_HMR_6435 [mitochondria] -> 5-carboxy-alpha-chromanol [mitochondria] + acetyl-CoA [mitochondria] + AMP [mitochondria] + H2O2 [mitochondria] + NADH [mitochondria] + PPi [mitochondria] | several | - | ACOT2 | -
(No9) | 4.9017e-08 prot_P30084 [extracellular] + pmet_HMR_6435 [mitochondria] -> 5-carboxy-alpha-chromanol [mitochondria] + acetyl-CoA [mitochondria] + AMP [mitochondria] + H2O2 [mitochondria] + NADH [mitochondria] + PPi [mitochondria] | several | - | ECHS1 | -
(No10) | 4.6296e-05 prot_Q6PCB7 [extracellular] + pmet_HMR_6435 [mitochondria] -> 5-carboxy-alpha-chromanol [mitochondria] + acetyl-CoA [mitochondria] + AMP [mitochondria] + H2O2 [mitochondria] + NADH [mitochondria] + PPi [mitochondria] | several | - | SLC27A1 | -
(No11) | 1.4172e-06 prot_P51659 [extracellular] + pmet_HMR_6435 [mitochondria] -> 5-carboxy-alpha-chromanol [mitochondria] + acetyl-CoA [mitochondria] + AMP [mitochondria] + H2O2 [mitochondria] + NADH [mitochondria] + PPi [mitochondria] | several | - | HSD17B4 | -
(No12) | 1.8769e-05 prot_P55084 [extracellular] + pmet_HMR_6435 [mitochondria] -> 5-carboxy-alpha-chromanol [mitochondria] + acetyl-CoA [mitochondria] + AMP [mitochondria] + H2O2 [mitochondria] + NADH [mitochondria] + PPi [mitochondria] | several | - | HADHB | -
(No13) | 1.5288e-07 prot_Q16836 [extracellular] + pmet_HMR_6435 [mitochondria] -> 5-carboxy-alpha-chromanol [mitochondria] + acetyl-CoA [mitochondria] + AMP [mitochondria] + H2O2 [mitochondria] + NADH [mitochondria] + PPi [mitochondria] | several | - | HADH | -
(No14) | 0.0095785 prot_O14975 [extracellular] + pmet_HMR_6435 [mitochondria] -> 5-carboxy-alpha-chromanol [mitochondria] + acetyl-CoA [mitochondria] + AMP [mitochondria] + H2O2 [mitochondria] + NADH [mitochondria] + PPi [mitochondria] | several | - | SLC27A2 | -
(No15) | 4.6296e-05 prot_Q5K4L6 [extracellular] + pmet_HMR_6435 [mitochondria] -> 5-carboxy-alpha-chromanol [mitochondria] + acetyl-CoA [mitochondria] + AMP [mitochondria] + H2O2 [mitochondria] + NADH [mitochondria] + PPi [mitochondria] | several | - | SLC27A3 | -
(No16) | 4.6296e-05 prot_Q4L235 [extracellular] + pmet_HMR_6435 [mitochondria] -> 5-carboxy-alpha-chromanol [mitochondria] + acetyl-CoA [mitochondria] + AMP [mitochondria] + H2O2 [mitochondria] + NADH [mitochondria] + PPi [mitochondria] | several | - | AASDH | -
(No17) | 12.8601 prot_Q15067 [extracellular] + pmet_HMR_6435 [mitochondria] -> 5-carboxy-alpha-chromanol [mitochondria] + acetyl-CoA [mitochondria] + AMP [mitochondria] + H2O2 [mitochondria] + NADH [mitochondria] + PPi [mitochondria] | several | - | ACOX1 | -
(No18) | 4.6296e-05 prot_Q96CM8 [extracellular] + pmet_HMR_6435 [mitochondria] -> 5-carboxy-alpha-chromanol [mitochondria] + acetyl-CoA [mitochondria] + AMP [mitochondria] + H2O2 [mitochondria] + NADH [mitochondria] + PPi [mitochondria] | several | - | ACSF2 | -
(No19) | 4.6296e-05 prot_Q6P1M0 [extracellular] + pmet_HMR_6435 [mitochondria] -> 5-carboxy-alpha-chromanol [mitochondria] + acetyl-CoA [mitochondria] + AMP [mitochondria] + H2O2 [mitochondria] + NADH [mitochondria] + PPi [mitochondria] | several | - | SLC27A4 | -
(No20) | 1.8769e-05 prot_P42765 [extracellular] + pmet_HMR_6435 [mitochondria] -> 5-carboxy-alpha-chromanol [mitochondria] + acetyl-CoA [mitochondria] + AMP [mitochondria] + H2O2 [mitochondria] + NADH [mitochondria] + PPi [mitochondria] | several | - | ACAA2 | -
(No21) | 1.0175e-05 prot_P42126 [extracellular] + pmet_HMR_6435 [mitochondria] -> 5-carboxy-alpha-chromanol [mitochondria] + acetyl-CoA [mitochondria] + AMP [mitochondria] + H2O2 [mitochondria] + NADH [mitochondria] + PPi [mitochondria] | several | - | ECI1 | -
(No22) | 4.6296e-05 prot_Q4G176 [extracellular] + pmet_HMR_6435 [mitochondria] -> 5-carboxy-alpha-chromanol [mitochondria] + acetyl-CoA [mitochondria] + AMP [mitochondria] + H2O2 [mitochondria] + NADH [mitochondria] + PPi [mitochondria] | several | - | ACSF3 | -
(No23) | 8.4175e-07 prot_Q86TX2 [extracellular] + pmet_HMR_6435 [mitochondria] -> 5-carboxy-alpha-chromanol [mitochondria] + acetyl-CoA [mitochondria] + AMP [mitochondria] + H2O2 [mitochondria] + NADH [mitochondria] + PPi [mitochondria] | several | - | ACOT1 | -
(No24) | 1.0175e-05 prot_O75521 [extracellular] + pmet_HMR_6435 [mitochondria] -> 5-carboxy-alpha-chromanol [mitochondria] + acetyl-CoA [mitochondria] + AMP [mitochondria] + H2O2 [mitochondria] + NADH [mitochondria] + PPi [mitochondria] | several | - | ECI2 | -
(No25) | 4.5612e-06 prot_Q9UHK6 [extracellular] + pmet_HMR_6435 [mitochondria] -> 5-carboxy-alpha-chromanol [mitochondria] + acetyl-CoA [mitochondria] + AMP [mitochondria] + H2O2 [mitochondria] + NADH [mitochondria] + PPi [mitochondria] | several | - | AMACR | -
(No26) | 6.4094e-05 prot_Q9NUI1 [extracellular] + pmet_HMR_6435 [mitochondria] -> 5-carboxy-alpha-chromanol [mitochondria] + acetyl-CoA [mitochondria] + AMP [mitochondria] + H2O2 [mitochondria] + NADH [mitochondria] + PPi [mitochondria] | several | - | DECR2 | -
(No2) | 1.5288e-07 prot_Q99714 [extracellular] + pmet_HMR_6433 [mitochondria] -> 9-carboxy-alpha-tocotrienol [mitochondria] + acetyl-CoA [mitochondria] + AMP [mitochondria] + H2O2 [mitochondria] + NADH [mitochondria] + PPi [mitochondria] | several | - | HSD17B10 | -
(No3) | 2.3837e-06 prot_P40939 [extracellular] + pmet_HMR_6433 [mitochondria] -> 9-carboxy-alpha-tocotrienol [mitochondria] + acetyl-CoA [mitochondria] + AMP [mitochondria] + H2O2 [mitochondria] + NADH [mitochondria] + PPi [mitochondria] | several | - | HADHA | -
(No4) | 12.8601 prot_O15254 [extracellular] + pmet_HMR_6433 [mitochondria] -> 9-carboxy-alpha-tocotrienol [mitochondria] + acetyl-CoA [mitochondria] + AMP [mitochondria] + H2O2 [mitochondria] + NADH [mitochondria] + PPi [mitochondria] | several | - | ACOX3 | -
(No5) | 8.4175e-07 prot_O00154 [extracellular] + pmet_HMR_6433 [mitochondria] -> 9-carboxy-alpha-tocotrienol [mitochondria] + acetyl-CoA [mitochondria] + AMP [mitochondria] + H2O2 [mitochondria] + NADH [mitochondria] + PPi [mitochondria] | several | - | ACOT7 | -
(No6) | 1.5964e-07 prot_O14734 [extracellular] + pmet_HMR_6433 [mitochondria] -> 9-carboxy-alpha-tocotrienol [mitochondria] + acetyl-CoA [mitochondria] + AMP [mitochondria] + H2O2 [mitochondria] + NADH [mitochondria] + PPi [mitochondria] | several | - | ACOT8 | -
(No7) | 6.4094e-05 prot_Q16698 [extracellular] + pmet_HMR_6433 [mitochondria] -> 9-carboxy-alpha-tocotrienol [mitochondria] + acetyl-CoA [mitochondria] + AMP [mitochondria] + H2O2 [mitochondria] + NADH [mitochondria] + PPi [mitochondria] | several | - | DECR1 | -
(No8) | 8.4175e-07 prot_P49753 [extracellular] + pmet_HMR_6433 [mitochondria] -> 9-carboxy-alpha-tocotrienol [mitochondria] + acetyl-CoA [mitochondria] + AMP [mitochondria] + H2O2 [mitochondria] + NADH [mitochondria] + PPi [mitochondria] | several | - | ACOT2 | -
(No9) | 4.9017e-08 prot_P30084 [extracellular] + pmet_HMR_6433 [mitochondria] -> 9-carboxy-alpha-tocotrienol [mitochondria] + acetyl-CoA [mitochondria] + AMP [mitochondria] + H2O2 [mitochondria] + NADH [mitochondria] + PPi [mitochondria] | several | - | ECHS1 | -
(No10) | 4.6296e-05 prot_Q6PCB7 [extracellular] + pmet_HMR_6433 [mitochondria] -> 9-carboxy-alpha-tocotrienol [mitochondria] + acetyl-CoA [mitochondria] + AMP [mitochondria] + H2O2 [mitochondria] + NADH [mitochondria] + PPi [mitochondria] | several | - | SLC27A1 | -
(No11) | 1.4172e-06 prot_P51659 [extracellular] + pmet_HMR_6433 [mitochondria] -> 9-carboxy-alpha-tocotrienol [mitochondria] + acetyl-CoA [mitochondria] + AMP [mitochondria] + H2O2 [mitochondria] + NADH [mitochondria] + PPi [mitochondria] | several | - | HSD17B4 | -
(No12) | 1.8769e-05 prot_P55084 [extracellular] + pmet_HMR_6433 [mitochondria] -> 9-carboxy-alpha-tocotrienol [mitochondria] + acetyl-CoA [mitochondria] + AMP [mitochondria] + H2O2 [mitochondria] + NADH [mitochondria] + PPi [mitochondria] | several | - | HADHB | -
(No13) | 1.5288e-07 prot_Q16836 [extracellular] + pmet_HMR_6433 [mitochondria] -> 9-carboxy-alpha-tocotrienol [mitochondria] + acetyl-CoA [mitochondria] + AMP [mitochondria] + H2O2 [mitochondria] + NADH [mitochondria] + PPi [mitochondria] | several | - | HADH | -
(No14) | 0.0095785 prot_O14975 [extracellular] + pmet_HMR_6433 [mitochondria] -> 9-carboxy-alpha-tocotrienol [mitochondria] + acetyl-CoA [mitochondria] + AMP [mitochondria] + H2O2 [mitochondria] + NADH [mitochondria] + PPi [mitochondria] | several | - | SLC27A2 | -
(No15) | 4.6296e-05 prot_Q5K4L6 [extracellular] + pmet_HMR_6433 [mitochondria] -> 9-carboxy-alpha-tocotrienol [mitochondria] + acetyl-CoA [mitochondria] + AMP [mitochondria] + H2O2 [mitochondria] + NADH [mitochondria] + PPi [mitochondria] | several | - | SLC27A3 | -
(No16) | 4.6296e-05 prot_Q4L235 [extracellular] + pmet_HMR_6433 [mitochondria] -> 9-carboxy-alpha-tocotrienol [mitochondria] + acetyl-CoA [mitochondria] + AMP [mitochondria] + H2O2 [mitochondria] + NADH [mitochondria] + PPi [mitochondria] | several | - | AASDH | -
(No17) | 12.8601 prot_Q15067 [extracellular] + pmet_HMR_6433 [mitochondria] -> 9-carboxy-alpha-tocotrienol [mitochondria] + acetyl-CoA [mitochondria] + AMP [mitochondria] + H2O2 [mitochondria] + NADH [mitochondria] + PPi [mitochondria] | several | - | ACOX1 | -
(No18) | 4.6296e-05 prot_Q96CM8 [extracellular] + pmet_HMR_6433 [mitochondria] -> 9-carboxy-alpha-tocotrienol [mitochondria] + acetyl-CoA [mitochondria] + AMP [mitochondria] + H2O2 [mitochondria] + NADH [mitochondria] + PPi [mitochondria] | several | - | ACSF2 | -
(No19) | 4.6296e-05 prot_Q6P1M0 [extracellular] + pmet_HMR_6433 [mitochondria] -> 9-carboxy-alpha-tocotrienol [mitochondria] + acetyl-CoA [mitochondria] + AMP [mitochondria] + H2O2 [mitochondria] + NADH [mitochondria] + PPi [mitochondria] | several | - | SLC27A4 | -
(No20) | 1.8769e-05 prot_P42765 [extracellular] + pmet_HMR_6433 [mitochondria] -> 9-carboxy-alpha-tocotrienol [mitochondria] + acetyl-CoA [mitochondria] + AMP [mitochondria] + H2O2 [mitochondria] + NADH [mitochondria] + PPi [mitochondria] | several | - | ACAA2 | -
(No21) | 1.0175e-05 prot_P42126 [extracellular] + pmet_HMR_6433 [mitochondria] -> 9-carboxy-alpha-tocotrienol [mitochondria] + acetyl-CoA [mitochondria] + AMP [mitochondria] + H2O2 [mitochondria] + NADH [mitochondria] + PPi [mitochondria] | several | - | ECI1 | -
(No22) | 4.6296e-05 prot_Q4G176 [extracellular] + pmet_HMR_6433 [mitochondria] -> 9-carboxy-alpha-tocotrienol [mitochondria] + acetyl-CoA [mitochondria] + AMP [mitochondria] + H2O2 [mitochondria] + NADH [mitochondria] + PPi [mitochondria] | several | - | ACSF3 | -
(No23) | 8.4175e-07 prot_Q86TX2 [extracellular] + pmet_HMR_6433 [mitochondria] -> 9-carboxy-alpha-tocotrienol [mitochondria] + acetyl-CoA [mitochondria] + AMP [mitochondria] + H2O2 [mitochondria] + NADH [mitochondria] + PPi [mitochondria] | several | - | ACOT1 | -
(No24) | 1.0175e-05 prot_O75521 [extracellular] + pmet_HMR_6433 [mitochondria] -> 9-carboxy-alpha-tocotrienol [mitochondria] + acetyl-CoA [mitochondria] + AMP [mitochondria] + H2O2 [mitochondria] + NADH [mitochondria] + PPi [mitochondria] | several | - | ECI2 | -
(No25) | 4.5612e-06 prot_Q9UHK6 [extracellular] + pmet_HMR_6433 [mitochondria] -> 9-carboxy-alpha-tocotrienol [mitochondria] + acetyl-CoA [mitochondria] + AMP [mitochondria] + H2O2 [mitochondria] + NADH [mitochondria] + PPi [mitochondria] | several | - | AMACR | -
(No26) | 6.4094e-05 prot_Q9NUI1 [extracellular] + pmet_HMR_6433 [mitochondria] -> 9-carboxy-alpha-tocotrienol [mitochondria] + acetyl-CoA [mitochondria] + AMP [mitochondria] + H2O2 [mitochondria] + NADH [mitochondria] + PPi [mitochondria] | several | - | DECR2 | -
(No2) | 1.5288e-07 prot_Q99714 [extracellular] + pmet_HMR_6432 [mitochondria] -> 11-carboxy-alpha-tocotrienol [mitochondria] + AMP [mitochondria] + H2O2 [mitochondria] + NADH [mitochondria] + PPi [mitochondria] + propanoyl-CoA [mitochondria] | several | - | HSD17B10 | -
(No3) | 2.3837e-06 prot_P40939 [extracellular] + pmet_HMR_6432 [mitochondria] -> 11-carboxy-alpha-tocotrienol [mitochondria] + AMP [mitochondria] + H2O2 [mitochondria] + NADH [mitochondria] + PPi [mitochondria] + propanoyl-CoA [mitochondria] | several | - | HADHA | -
(No4) | 12.8601 prot_O15254 [extracellular] + pmet_HMR_6432 [mitochondria] -> 11-carboxy-alpha-tocotrienol [mitochondria] + AMP [mitochondria] + H2O2 [mitochondria] + NADH [mitochondria] + PPi [mitochondria] + propanoyl-CoA [mitochondria] | several | - | ACOX3 | -
(No5) | 8.4175e-07 prot_O00154 [extracellular] + pmet_HMR_6432 [mitochondria] -> 11-carboxy-alpha-tocotrienol [mitochondria] + AMP [mitochondria] + H2O2 [mitochondria] + NADH [mitochondria] + PPi [mitochondria] + propanoyl-CoA [mitochondria] | several | - | ACOT7 | -
(No6) | 1.5964e-07 prot_O14734 [extracellular] + pmet_HMR_6432 [mitochondria] -> 11-carboxy-alpha-tocotrienol [mitochondria] + AMP [mitochondria] + H2O2 [mitochondria] + NADH [mitochondria] + PPi [mitochondria] + propanoyl-CoA [mitochondria] | several | - | ACOT8 | -
(No7) | 8.4175e-07 prot_P49753 [extracellular] + pmet_HMR_6432 [mitochondria] -> 11-carboxy-alpha-tocotrienol [mitochondria] + AMP [mitochondria] + H2O2 [mitochondria] + NADH [mitochondria] + PPi [mitochondria] + propanoyl-CoA [mitochondria] | several | - | ACOT2 | -
(No8) | 4.9017e-08 prot_P30084 [extracellular] + pmet_HMR_6432 [mitochondria] -> 11-carboxy-alpha-tocotrienol [mitochondria] + AMP [mitochondria] + H2O2 [mitochondria] + NADH [mitochondria] + PPi [mitochondria] + propanoyl-CoA [mitochondria] | several | - | ECHS1 | -
(No9) | 4.6296e-05 prot_Q6PCB7 [extracellular] + pmet_HMR_6432 [mitochondria] -> 11-carboxy-alpha-tocotrienol [mitochondria] + AMP [mitochondria] + H2O2 [mitochondria] + NADH [mitochondria] + PPi [mitochondria] + propanoyl-CoA [mitochondria] | several | - | SLC27A1 | -
(No10) | 1.4172e-06 prot_P51659 [extracellular] + pmet_HMR_6432 [mitochondria] -> 11-carboxy-alpha-tocotrienol [mitochondria] + AMP [mitochondria] + H2O2 [mitochondria] + NADH [mitochondria] + PPi [mitochondria] + propanoyl-CoA [mitochondria] | several | - | HSD17B4 | -
(No11) | 1.8769e-05 prot_P55084 [extracellular] + pmet_HMR_6432 [mitochondria] -> 11-carboxy-alpha-tocotrienol [mitochondria] + AMP [mitochondria] + H2O2 [mitochondria] + NADH [mitochondria] + PPi [mitochondria] + propanoyl-CoA [mitochondria] | several | - | HADHB | -
(No12) | 1.5288e-07 prot_Q16836 [extracellular] + pmet_HMR_6432 [mitochondria] -> 11-carboxy-alpha-tocotrienol [mitochondria] + AMP [mitochondria] + H2O2 [mitochondria] + NADH [mitochondria] + PPi [mitochondria] + propanoyl-CoA [mitochondria] | several | - | HADH | -
(No13) | 0.0095785 prot_O14975 [extracellular] + pmet_HMR_6432 [mitochondria] -> 11-carboxy-alpha-tocotrienol [mitochondria] + AMP [mitochondria] + H2O2 [mitochondria] + NADH [mitochondria] + PPi [mitochondria] + propanoyl-CoA [mitochondria] | several | - | SLC27A2 | -
(No14) | 4.6296e-05 prot_Q5K4L6 [extracellular] + pmet_HMR_6432 [mitochondria] -> 11-carboxy-alpha-tocotrienol [mitochondria] + AMP [mitochondria] + H2O2 [mitochondria] + NADH [mitochondria] + PPi [mitochondria] + propanoyl-CoA [mitochondria] | several | - | SLC27A3 | -
(No15) | 4.6296e-05 prot_Q4L235 [extracellular] + pmet_HMR_6432 [mitochondria] -> 11-carboxy-alpha-tocotrienol [mitochondria] + AMP [mitochondria] + H2O2 [mitochondria] + NADH [mitochondria] + PPi [mitochondria] + propanoyl-CoA [mitochondria] | several | - | AASDH | -
(No16) | 12.8601 prot_Q15067 [extracellular] + pmet_HMR_6432 [mitochondria] -> 11-carboxy-alpha-tocotrienol [mitochondria] + AMP [mitochondria] + H2O2 [mitochondria] + NADH [mitochondria] + PPi [mitochondria] + propanoyl-CoA [mitochondria] | several | - | ACOX1 | -
(No17) | 4.6296e-05 prot_Q96CM8 [extracellular] + pmet_HMR_6432 [mitochondria] -> 11-carboxy-alpha-tocotrienol [mitochondria] + AMP [mitochondria] + H2O2 [mitochondria] + NADH [mitochondria] + PPi [mitochondria] + propanoyl-CoA [mitochondria] | several | - | ACSF2 | -
(No18) | 4.6296e-05 prot_Q6P1M0 [extracellular] + pmet_HMR_6432 [mitochondria] -> 11-carboxy-alpha-tocotrienol [mitochondria] + AMP [mitochondria] + H2O2 [mitochondria] + NADH [mitochondria] + PPi [mitochondria] + propanoyl-CoA [mitochondria] | several | - | SLC27A4 | -
(No19) | 1.8769e-05 prot_P42765 [extracellular] + pmet_HMR_6432 [mitochondria] -> 11-carboxy-alpha-tocotrienol [mitochondria] + AMP [mitochondria] + H2O2 [mitochondria] + NADH [mitochondria] + PPi [mitochondria] + propanoyl-CoA [mitochondria] | several | - | ACAA2 | -
(No20) | 4.6296e-05 prot_Q4G176 [extracellular] + pmet_HMR_6432 [mitochondria] -> 11-carboxy-alpha-tocotrienol [mitochondria] + AMP [mitochondria] + H2O2 [mitochondria] + NADH [mitochondria] + PPi [mitochondria] + propanoyl-CoA [mitochondria] | several | - | ACSF3 | -
(No21) | 8.4175e-07 prot_Q86TX2 [extracellular] + pmet_HMR_6432 [mitochondria] -> 11-carboxy-alpha-tocotrienol [mitochondria] + AMP [mitochondria] + H2O2 [mitochondria] + NADH [mitochondria] + PPi [mitochondria] + propanoyl-CoA [mitochondria] | several | - | ACOT1 | -
(No22) | 4.5612e-06 prot_Q9UHK6 [extracellular] + pmet_HMR_6432 [mitochondria] -> 11-carboxy-alpha-tocotrienol [mitochondria] + AMP [mitochondria] + H2O2 [mitochondria] + NADH [mitochondria] + PPi [mitochondria] + propanoyl-CoA [mitochondria] | several | - | AMACR | -
(arm) | gamma-tocotrienol + H+ + NADPH + O2 -> pmet_HMR_6441 | cytosol | - | CYP4F11 or CYP4F2 or CYP4F3 | -
(No1) | 0.0006065 prot_Q9HBI6 [extracellular] + pmet_HMR_6441 [cytosol] -> 13-hydroxy-gamma-tocotrienol [cytosol] + H2O [cytosol] + NADP+ [cytosol] | several | - | CYP4F11 | -
(arm) | 13-hydroxy-gamma-tocotrienol + NADPH + O2 -> pmet_HMR_6443 | cytosol | - | CYP4F11 or CYP4F2 or CYP4F3 | -
(No1) | 0.0006065 prot_Q9HBI6 [extracellular] + pmet_HMR_6443 [cytosol] -> 13-carboxy-gamma-tocotrienol [cytosol] + H+ [cytosol] + H2O [cytosol] + NADP+ [cytosol] | several | - | CYP4F11 | -
(No2) | 0.0006065 prot_P78329 [extracellular] + pmet_HMR_6443 [cytosol] -> 13-carboxy-gamma-tocotrienol [cytosol] + H+ [cytosol] + H2O [cytosol] + NADP+ [cytosol] | several | - | CYP4F2 | -
(No3) | 9.1075e-06 prot_Q08477 [extracellular] + pmet_HMR_6443 [cytosol] -> 13-carboxy-gamma-tocotrienol [cytosol] + H+ [cytosol] + H2O [cytosol] + NADP+ [cytosol] | several | - | CYP4F3 | -
(No2) | 0.0006065 prot_P78329 [extracellular] + pmet_HMR_6441 [cytosol] -> 13-hydroxy-gamma-tocotrienol [cytosol] + H2O [cytosol] + NADP+ [cytosol] | several | - | CYP4F2 | -
(No3) | 9.1075e-06 prot_Q08477 [extracellular] + pmet_HMR_6441 [cytosol] -> 13-hydroxy-gamma-tocotrienol [cytosol] + H2O [cytosol] + NADP+ [cytosol] | several | - | CYP4F3 | -
(arm) | gamma-tocotrienol + H+ + NADPH + O2 -> pmet_HMR_6442 | endoplasmic reticulum | - | CYP4F11 or CYP4F2 or CYP4F3 | -
(No1) | 0.0006065 prot_Q9HBI6 [extracellular] + pmet_HMR_6442 [endoplasmic reticulum] -> 13-hydroxy-gamma-tocotrienol [endoplasmic reticulum] + H2O [endoplasmic reticulum] + NADP+ [endoplasmic reticulum] | several | - | CYP4F11 | -
(arm) | 13-hydroxy-gamma-tocotrienol + NADPH + O2 -> pmet_HMR_6444 | endoplasmic reticulum | - | CYP4F11 or CYP4F2 or CYP4F3 | -
(No1) | 0.0006065 prot_Q9HBI6 [extracellular] + pmet_HMR_6444 [endoplasmic reticulum] -> 13-carboxy-gamma-tocotrienol [endoplasmic reticulum] + H+ [endoplasmic reticulum] + H2O [endoplasmic reticulum] + NADP+ [endoplasmic reticulum] | several | - | CYP4F11 | -
(No2) | 0.0006065 prot_P78329 [extracellular] + pmet_HMR_6444 [endoplasmic reticulum] -> 13-carboxy-gamma-tocotrienol [endoplasmic reticulum] + H+ [endoplasmic reticulum] + H2O [endoplasmic reticulum] + NADP+ [endoplasmic reticulum] | several | - | CYP4F2 | -
(No3) | 9.1075e-06 prot_Q08477 [extracellular] + pmet_HMR_6444 [endoplasmic reticulum] -> 13-carboxy-gamma-tocotrienol [endoplasmic reticulum] + H+ [endoplasmic reticulum] + H2O [endoplasmic reticulum] + NADP+ [endoplasmic reticulum] | several | - | CYP4F3 | -
(No2) | 0.0006065 prot_P78329 [extracellular] + pmet_HMR_6442 [endoplasmic reticulum] -> 13-hydroxy-gamma-tocotrienol [endoplasmic reticulum] + H2O [endoplasmic reticulum] + NADP+ [endoplasmic reticulum] | several | - | CYP4F2 | -
(No3) | 9.1075e-06 prot_Q08477 [extracellular] + pmet_HMR_6442 [endoplasmic reticulum] -> 13-hydroxy-gamma-tocotrienol [endoplasmic reticulum] + H2O [endoplasmic reticulum] + NADP+ [endoplasmic reticulum] | several | - | CYP4F3 | -
(arm) | gamma-tocopherol + H+ + NADPH + O2 -> pmet_HMR_6464 | cytosol | - | CYP4F11 or CYP4F2 or CYP4F3 | -
(No1) | 0.0006065 prot_Q9HBI6 [extracellular] + pmet_HMR_6464 [cytosol] -> 13-hydroxy-gamma-tocopherol [cytosol] + H2O [cytosol] + NADP+ [cytosol] | several | - | CYP4F11 | -
(arm) | 13-hydroxy-gamma-tocopherol + NADPH + O2 -> pmet_HMR_6466 | cytosol | - | CYP4F11 or CYP4F2 or CYP4F3 | -
(No1) | 0.0006065 prot_Q9HBI6 [extracellular] + pmet_HMR_6466 [cytosol] -> 13-carboxy-gamma-tocopherol [cytosol] + H+ [cytosol] + H2O [cytosol] + NADP+ [cytosol] | several | - | CYP4F11 | -
(No2) | 0.0006065 prot_P78329 [extracellular] + pmet_HMR_6466 [cytosol] -> 13-carboxy-gamma-tocopherol [cytosol] + H+ [cytosol] + H2O [cytosol] + NADP+ [cytosol] | several | - | CYP4F2 | -
(No3) | 9.1075e-06 prot_Q08477 [extracellular] + pmet_HMR_6466 [cytosol] -> 13-carboxy-gamma-tocopherol [cytosol] + H+ [cytosol] + H2O [cytosol] + NADP+ [cytosol] | several | - | CYP4F3 | -
(No2) | 0.0006065 prot_P78329 [extracellular] + pmet_HMR_6464 [cytosol] -> 13-hydroxy-gamma-tocopherol [cytosol] + H2O [cytosol] + NADP+ [cytosol] | several | - | CYP4F2 | -
(No3) | 9.1075e-06 prot_Q08477 [extracellular] + pmet_HMR_6464 [cytosol] -> 13-hydroxy-gamma-tocopherol [cytosol] + H2O [cytosol] + NADP+ [cytosol] | several | - | CYP4F3 | -
(arm) | gamma-tocopherol + H+ + NADPH + O2 -> pmet_HMR_6465 | endoplasmic reticulum | - | CYP4F11 or CYP4F2 or CYP4F3 | -
(No1) | 0.0006065 prot_Q9HBI6 [extracellular] + pmet_HMR_6465 [endoplasmic reticulum] -> 13-hydroxy-gamma-tocopherol [endoplasmic reticulum] + H2O [endoplasmic reticulum] + NADP+ [endoplasmic reticulum] | several | - | CYP4F11 | -
(arm) | 13-hydroxy-gamma-tocopherol + NADPH + O2 -> pmet_HMR_6467 | endoplasmic reticulum | - | CYP4F11 or CYP4F2 or CYP4F3 | -
(No1) | 0.0006065 prot_Q9HBI6 [extracellular] + pmet_HMR_6467 [endoplasmic reticulum] -> 13-carboxy-gamma-tocopherol [endoplasmic reticulum] + H+ [endoplasmic reticulum] + H2O [endoplasmic reticulum] + NADP+ [endoplasmic reticulum] | several | - | CYP4F11 | -
(No2) | 0.0006065 prot_P78329 [extracellular] + pmet_HMR_6467 [endoplasmic reticulum] -> 13-carboxy-gamma-tocopherol [endoplasmic reticulum] + H+ [endoplasmic reticulum] + H2O [endoplasmic reticulum] + NADP+ [endoplasmic reticulum] | several | - | CYP4F2 | -
(No3) | 9.1075e-06 prot_Q08477 [extracellular] + pmet_HMR_6467 [endoplasmic reticulum] -> 13-carboxy-gamma-tocopherol [endoplasmic reticulum] + H+ [endoplasmic reticulum] + H2O [endoplasmic reticulum] + NADP+ [endoplasmic reticulum] | several | - | CYP4F3 | -
(No2) | 0.0006065 prot_P78329 [extracellular] + pmet_HMR_6465 [endoplasmic reticulum] -> 13-hydroxy-gamma-tocopherol [endoplasmic reticulum] + H2O [endoplasmic reticulum] + NADP+ [endoplasmic reticulum] | several | - | CYP4F2 | -
(No3) | 9.1075e-06 prot_Q08477 [extracellular] + pmet_HMR_6465 [endoplasmic reticulum] -> 13-hydroxy-gamma-tocopherol [endoplasmic reticulum] + H2O [endoplasmic reticulum] + NADP+ [endoplasmic reticulum] | several | - | CYP4F3 | -
(arm) | alpha-tocopherol + H+ + NADPH + O2 -> pmet_HMR_6476 | cytosol | - | CYP4F11 or CYP4F2 or CYP4F3 | -
(No1) | 0.0006065 prot_Q9HBI6 [extracellular] + pmet_HMR_6476 [cytosol] -> 13-hydroxy-alpha-tocopherol [cytosol] + H2O [cytosol] + NADP+ [cytosol] | several | - | CYP4F11 | -
(arm) | 13-hydroxy-alpha-tocopherol + NADPH + O2 -> pmet_HMR_6478 | cytosol | - | CYP4F11 or CYP4F2 or CYP4F3 | -
(No1) | 0.0006065 prot_Q9HBI6 [extracellular] + pmet_HMR_6478 [cytosol] -> 13-carboxy-alpha-tocopherol [cytosol] + H+ [cytosol] + H2O [cytosol] + NADP+ [cytosol] | several | - | CYP4F11 | -
(No2) | 0.0006065 prot_P78329 [extracellular] + pmet_HMR_6478 [cytosol] -> 13-carboxy-alpha-tocopherol [cytosol] + H+ [cytosol] + H2O [cytosol] + NADP+ [cytosol] | several | - | CYP4F2 | -
(No3) | 9.1075e-06 prot_Q08477 [extracellular] + pmet_HMR_6478 [cytosol] -> 13-carboxy-alpha-tocopherol [cytosol] + H+ [cytosol] + H2O [cytosol] + NADP+ [cytosol] | several | - | CYP4F3 | -
(No2) | 0.0006065 prot_P78329 [extracellular] + pmet_HMR_6476 [cytosol] -> 13-hydroxy-alpha-tocopherol [cytosol] + H2O [cytosol] + NADP+ [cytosol] | several | - | CYP4F2 | -
(No3) | 9.1075e-06 prot_Q08477 [extracellular] + pmet_HMR_6476 [cytosol] -> 13-hydroxy-alpha-tocopherol [cytosol] + H2O [cytosol] + NADP+ [cytosol] | several | - | CYP4F3 | -
(arm) | alpha-tocopherol + H+ + NADPH + O2 -> pmet_HMR_6477 | endoplasmic reticulum | - | CYP4F11 or CYP4F2 or CYP4F3 | -
(No1) | 0.0006065 prot_Q9HBI6 [extracellular] + pmet_HMR_6477 [endoplasmic reticulum] -> 13-hydroxy-alpha-tocopherol [endoplasmic reticulum] + H2O [endoplasmic reticulum] + NADP+ [endoplasmic reticulum] | several | - | CYP4F11 | -
(arm) | 13-hydroxy-alpha-tocopherol + NADPH + O2 -> pmet_HMR_6479 | endoplasmic reticulum | - | CYP4F11 or CYP4F2 or CYP4F3 | -
(No1) | 0.0006065 prot_Q9HBI6 [extracellular] + pmet_HMR_6479 [endoplasmic reticulum] -> 13-carboxy-alpha-tocopherol [endoplasmic reticulum] + H+ [endoplasmic reticulum] + H2O [endoplasmic reticulum] + NADP+ [endoplasmic reticulum] | several | - | CYP4F11 | -
(No2) | 0.0006065 prot_P78329 [extracellular] + pmet_HMR_6479 [endoplasmic reticulum] -> 13-carboxy-alpha-tocopherol [endoplasmic reticulum] + H+ [endoplasmic reticulum] + H2O [endoplasmic reticulum] + NADP+ [endoplasmic reticulum] | several | - | CYP4F2 | -
(No3) | 9.1075e-06 prot_Q08477 [extracellular] + pmet_HMR_6479 [endoplasmic reticulum] -> 13-carboxy-alpha-tocopherol [endoplasmic reticulum] + H+ [endoplasmic reticulum] + H2O [endoplasmic reticulum] + NADP+ [endoplasmic reticulum] | several | - | CYP4F3 | -
(No2) | 0.0006065 prot_P78329 [extracellular] + pmet_HMR_6477 [endoplasmic reticulum] -> 13-hydroxy-alpha-tocopherol [endoplasmic reticulum] + H2O [endoplasmic reticulum] + NADP+ [endoplasmic reticulum] | several | - | CYP4F2 | -
(No3) | 9.1075e-06 prot_Q08477 [extracellular] + pmet_HMR_6477 [endoplasmic reticulum] -> 13-hydroxy-alpha-tocopherol [endoplasmic reticulum] + H2O [endoplasmic reticulum] + NADP+ [endoplasmic reticulum] | several | - | CYP4F3 | -
(arm) | gamma-carboxyethyl-hydroxychroman + UDP-glucuronate -> pmet_HMR_6490 | cytosol | - | UGT2B10 or UGT2A3 or UGT2B7 or UGT1A1 | -
(No1) | 1.9399e-07 prot_P36537 [extracellular] + pmet_HMR_6490 [cytosol] -> gamma-CEHC-glucuronide [cytosol] + UDP [cytosol] | several | - | UGT2B10 | -
(No1) | gamma-CEHC-glucuronide [cytosol] + H2O [cytosol] + 1.0064e-06 prot_P08236 [extracellular] -> gamma-carboxyethyl-hydroxychroman [cytosol] + glucuronate [cytosol] | several | - | GUSB | -
(reversible) (No1) | gamma-carboxyethyl-hydroxychroman [cytosol] + glucuronate [cytosol] + 1.0064e-06 prot_P08236 [extracellular] -> gamma-CEHC-glucuronide [cytosol] + H2O [cytosol] | several | - | GUSB | -
(No2) | 1.9399e-07 prot_Q6UWM9 [extracellular] + pmet_HMR_6490 [cytosol] -> gamma-CEHC-glucuronide [cytosol] + UDP [cytosol] | several | - | UGT2A3 | -
(No3) | 1.9399e-07 prot_P16662 [extracellular] + pmet_HMR_6490 [cytosol] -> gamma-CEHC-glucuronide [cytosol] + UDP [cytosol] | several | - | UGT2B7 | -
(No4) | 1.9399e-07 prot_P22309 [extracellular] + pmet_HMR_6490 [cytosol] -> gamma-CEHC-glucuronide [cytosol] + UDP [cytosol] | several | - | UGT1A1 | -
(arm) | 3-carboxy-alpha-chromanol + UDP-glucuronate -> pmet_HMR_6495 | cytosol | - | UGT2B10 or UGT2A3 or UGT2B7 or UGT1A1 | -
(No1) | 1.9399e-07 prot_P36537 [extracellular] + pmet_HMR_6495 [cytosol] -> alpha-CEHC-glucuronide [cytosol] + UDP [cytosol] | several | - | UGT2B10 | -
(No1) | alpha-CEHC-glucuronide [cytosol] + H2O [cytosol] + 1.0064e-06 prot_P08236 [extracellular] -> 3-carboxy-alpha-chromanol [cytosol] + glucuronate [cytosol] | several | - | GUSB | -
(No2) | 1.9399e-07 prot_Q6UWM9 [extracellular] + pmet_HMR_6495 [cytosol] -> alpha-CEHC-glucuronide [cytosol] + UDP [cytosol] | several | - | UGT2A3 | -
(No3) | 1.9399e-07 prot_P16662 [extracellular] + pmet_HMR_6495 [cytosol] -> alpha-CEHC-glucuronide [cytosol] + UDP [cytosol] | several | - | UGT2B7 | -
(No4) | 1.9399e-07 prot_P22309 [extracellular] + pmet_HMR_6495 [cytosol] -> alpha-CEHC-glucuronide [cytosol] + UDP [cytosol] | several | - | UGT1A1 | -